Organism: Pseudodesulfovibrio profundus. Proteins placed by automatic annotation (unreviewed entries).

Sub-pathway: 3-deoxy-D-manno-octulosonate from D-ribulose 5-phosphate
Step 2 of 3: 3-deoxy-8-phosphooctulonate synthase (EC 2.5.1.55). Genes: kdsA (DPRO_0329, A0A2C8F3Y5)
  D-arabinose 5-phosphate + phosphoenolpyruvate + H2O = 3-deoxy-alpha-D-manno-2-octulosonate-8-phosphate + phosphate [RHEA:14053]

Pathway: 3-deoxy-D-manno-octulosonate biosynthesis (carbohydrate biosynthesis) in Pseudodesulfovibrio profundus.
